# Biosynthesis of various plant secondary metabolites - Cohnella sp. LGH
KEGG pathway cohl00999
Organism: Cohnella sp. LGH (Prokaryotes > Bacteria > Bacilli > Cohnella)
Genes are placed on KEGG's reference pathway by orthology. The organism may not use every step.
Only part of this genome's gene assignments is listed here.
Class: Metabolism > Biosynthesis of other secondary metabolites

[Reactions]
* 3-Dehydroshikimate => 3,5-Dehydroshikimate. 3-Dehydroshikimate + NADP+ <=> 3,5-Dehydroshikimate + NADPH + H+ (R12885, EC 1.1.1.25). Catalysed by shikimate dehydrogenase: aroE (J4772_18275).
